A KEGG organism pathway
Organism: Bradyrhizobium icense (Prokaryotes > Bacteria > Alphaproteobacteria > Bradyrhizobium)
Derived from the reference map by orthology, which does not show that the pathway is active here.

## Reaction sequence 1 (genes listed for only part of it)
(1) Chorismate <=> 4-Hydroxybenzoate. Reaction R01302. No gene is listed for this step.
(2) 4-Hydroxybenzoate + all-trans-Polyprenyl diphosphate => 4-Hydroxy-3-polyprenylbenzoate. all-trans-Polyprenyl diphosphate + 4-Hydroxybenzoate <=> 4-Hydroxy-3-polyprenylbenzoate + Diphosphate (R05000, EC 2.5.1.39). Catalysed by 4-hydroxybenzoate polyprenyltransferase: LMTR13_33360.
(3) 4-Hydroxy-3-polyprenylbenzoate => 2-Polyprenylphenol. 2-Polyprenylphenol + CO2 <=> 4-Hydroxy-3-polyprenylbenzoate (R04985, EC 4.1.1.98). Catalysed by flavin prenyltransferase: LMTR13_21065.
(4) 2-Polyprenylphenol => 2-Polyprenyl-6-hydroxyphenol. Reaction R08768. No gene is listed for this step.
(5) 2-Polyprenyl-6-hydroxyphenol => 2-Polyprenyl-6-methoxyphenol. 2-Polyprenyl-6-hydroxyphenol + S-Adenosyl-L-methionine <=> 2-Polyprenyl-6-methoxyphenol + S-Adenosyl-L-homocysteine (R08769, EC 2.1.1.222). Catalysed by 2-polyprenyl-6-hydroxyphenyl methylase / 3-demethylubiquinone-9 3-methyltransferase: LMTR13_01585.
(6) 2-Polyprenyl-6-methoxyphenol => 2-Methoxy-6-all-trans-polyprenyl-1,4-benzoquinol. 2-Polyprenyl-6-methoxyphenol + Oxygen <=> 2-Methoxy-6-all-trans-polyprenyl-1,4-benzoquinol + H2O (R12658, EC 1.14.13.-). Catalysed by 2-octaprenyl-6-methoxyphenol hydroxylase: LMTR13_19935, LMTR13_38425.
(7) 2-Methoxy-6-all-trans-polyprenyl-1,4-benzoquinol => 5-Methoxy-2-methyl-3-(all-trans-polyprenyl)benzene-1,4-diol. S-Adenosyl-L-methionine + 2-Methoxy-6-all-trans-polyprenyl-1,4-benzoquinol <=> S-Adenosyl-L-homocysteine + 5-Methoxy-2-methyl-3-(all-trans-polyprenyl)benzene-1,4-diol (R09737, EC 2.1.1.201). Catalysed by demethylmenaquinone methyltransferase / 2-methoxy-6-polyprenyl-1,4-benzoquinol methylase: LMTR13_00670.
(8) 5-Methoxy-2-methyl-3-(all-trans-polyprenyl)benzene-1,4-diol => 3-Demethylubiquinol. Reaction R12067. No gene is listed for this step.
(9) 3-Demethylubiquinol => Ubiquinol. S-Adenosyl-L-methionine + 3-Demethylubiquinol <=> S-Adenosyl-L-homocysteine + Ubiquinol (R12657, EC 2.1.1.64). Catalysed by 2-polyprenyl-6-hydroxyphenyl methylase / 3-demethylubiquinone-9 3-methyltransferase: LMTR13_01585.

## Further reactions
- Demethylmenaquinol => Menaquinol. Demethylmenaquinol + S-Adenosyl-L-methionine <=> Menaquinol + S-Adenosyl-L-homocysteine (R09736, EC 2.1.1.163). Catalysed by demethylmenaquinone methyltransferase / 2-methoxy-6-polyprenyl-1,4-benzoquinol methylase: LMTR13_00670.
- Phylloquinone => Phylloquinol. Phylloquinone + NADH + H+ <=> Phylloquinol + NAD+ (R03816, EC 1.6.5.2). Catalysed by NAD(P)H dehydrogenase (quinone): LMTR13_33570.
- Menaquinone => Menaquinol. Menaquinone + H+ + NADH <=> Menaquinol + NAD+ (R02964, EC 1.6.5.2). Catalysed by NAD(P)H dehydrogenase (quinone): LMTR13_33570.
- 3-(4-Hydroxyphenyl)pyruvate => Homogentisate. 3-(4-Hydroxyphenyl)pyruvate + Oxygen <=> Homogentisate + CO2 (R02521, EC 1.13.11.27). Catalysed by 4-hydroxyphenylpyruvate dioxygenase: LMTR13_37155.
- 4-Hydroxybenzoyl-CoA => 4-Hydroxybenzoate. 4-Hydroxybenzoyl-CoA + H2O <=> 4-Hydroxybenzoate + CoA (R01301, EC 3.1.2.23). Catalysed by 4-hydroxybenzoyl-CoA thioesterase: LMTR13_35495.
- 2-Polyprenyl-6-methoxyphenol + Oxygen <=> 2-Polyprenyl-6-methoxy-1,4-benzoquinone + H2O (R08773, EC 1.14.13.-). Catalysed by 2-octaprenyl-6-methoxyphenol hydroxylase: LMTR13_19935, LMTR13_38425.
- 2-Polyprenyl-6-methoxy-1,4-benzoquinone + S-Adenosyl-L-methionine <=> 2-Polyprenyl-3-methyl-6-methoxy-1,4-benzoquinone + S-Adenosyl-L-homocysteine (R08774). Catalysed by demethylmenaquinone methyltransferase / 2-methoxy-6-polyprenyl-1,4-benzoquinol methylase: LMTR13_00670.

## Compounds on the reference map, across all species
L-Tyrosine; 4-Hydroxybenzoate; p-Coumaroyl-CoA; Chorismate; Geranyl diphosphate; Geranylgeranyl diphosphate; Ubiquinol; trans-Cinnamate; Homogentisate; 4-Coumarate; Menaquinone; Isochorismate; 3-(4-Hydroxyphenyl)pyruvate; Phylloquinone; alpha-Tocopherol; gamma-Tocopherol; 2-Succinylbenzoate; 4-Hydroxybenzoyl-CoA; 2-Succinylbenzoyl-CoA; Phylloquinol; 1,4-Dihydroxy-2-naphthoate; (R)-3-(4-Hydroxyphenyl)lactate; 4-(beta-D-Glucosyloxy)benzoate; all-trans-Nonaprenyl diphosphate; Phytyl diphosphate; 2-Polyprenylphenol; (1R,6R)-6-Hydroxy-2-succinylcyclohexa-2,4-diene-1-carboxylate; Menaquinol; all-trans-Polyprenyl diphosphate; 4-Hydroxy-3-polyprenylbenzoate; Vitamin K1 epoxide; Spirodilactone; Geranylhydroquinone; 2-Phytyl-1,4-naphthoquinone; delta-Tocopherol; beta-Tocopherol; alpha-Tocotrienol; beta-Tocotrienol; gamma-Tocotrienol; delta-Tocotrienol; 1,4-Dihydroxy-2-naphthoyl-CoA; 2-Methyl-6-phytylquinol; 2,3-Dimethyl-5-phytylquinol; 2-Succinyl-5-enolpyruvyl-6-hydroxy-3-cyclohexene-1-carboxylate; Plastoquinol-9; Futalosine; Dehypoxanthine futalosine; Cyclic dehypoxanthine futalosine; 1,4-Dihydroxy-6-naphthoate; Shikonin; 2-Polyprenyl-6-hydroxyphenol; 2-Polyprenyl-6-methoxyphenol; 3,4-Dihydroxy-5-polyprenylbenzoate; 3-Methoxy-4-hydroxy-5-polyprenylbenzoate; 2-Methyl-6-solanyl-1,4-benzoquinol; Geranyl-hydroxybenzoate; 3''-Hydroxy-geranylhydroquinone; Deoxyshikonin; Dihydroechinofuran; Dihydroshikonofuran; Demethylmenaquinol; 2-Methoxy-6-all-trans-polyprenyl-1,4-benzoquinol; 5-Methoxy-2-methyl-3-(all-trans-polyprenyl)benzene-1,4-diol; 2,3-Epoxymenaquinone; 6-Geranylgeranyl-2-methylbenzene-1,4-diol; 6-Geranylgeranyl-2,3-dimethylbenzene-1,4-diol; 3-[(1-Carboxyvinyl)oxy]benzoate; 6-Amino-6-deoxyfutalosine; Demethylphylloquinol; 3-Demethylubiquinol; 2-Carboxy-1,4-naphthoquinone

This pathway is Ubiquinone and other terpenoid-quinone biosynthesis - Bradyrhizobium icense.
KEGG pathway bic00130
Class: Metabolism > Metabolism of cofactors and vitamins

Ubiquinone (UQ), also called coenzyme Q, and plastoquinone (PQ) are electron carriers in oxidative phosphorylation and photosynthesis, respectively. The quinoid nucleus of ubiquinone is derived from the shikimate pathway; 4-hydroxybenzoate is directly formed from chorismate in bacteria, while it can be formed from either chorismate or tyrosine in yeast. The following biosynthesis of terpenoid moiety involves reactions of prenylation, decarboxylation, and three hydroxylations alternating with three methylations. The order of these reactions are somewhat different between bacteria and yeast. Phylloquinone (vitamin K1), menaquinone (vitamin K2), and tocopherol (vitamin E) are fat-soluble vitamins. Phylloquinone is a compound present in all photosynthetic plants serving as a cofactor for photosystem I-mediated electron transport. Menaquinone is an obligatory component of the electron-transfer pathway in bacteria.

## Related pathways
- Oxidative phosphorylation; Phenylalanine, tyrosine and tryptophan biosynthesis; Terpenoid backbone biosynthesis
